Cell cycle organisation > mitosis and meiosis > meiotic recombination > DNA strand exchange > RAD51c-XRCC3 accessory DSB repair heterodimer
Helianthus annuus, MapMan bin assignment (PLAZA 5.0)

Identifier: 13.3.5.4.3
Parent bin: Cell cycle organisation > mitosis and meiosis > meiotic recombination > DNA strand exchange
Child terms with annotated genes: Cell cycle organisation > mitosis and meiosis > meiotic recombination > DNA strand exchange > RAD51c-XRCC3 accessory DSB repair heterodimer > component RAD51C (1); Cell cycle organisation > mitosis and meiosis > meiotic recombination > DNA strand exchange > RAD51c-XRCC3 accessory DSB repair heterodimer > component XRCC3 (1)

Cell cycle organisation > mitosis and meiosis > meiotic recombination > DNA strand exchange > RAD51c-XRCC3 accessory DSB repair heterodimer > component RAD51C (1):
HanXRQChr16g0532481

Cell cycle organisation > mitosis and meiosis > meiotic recombination > DNA strand exchange > RAD51c-XRCC3 accessory DSB repair heterodimer > component XRCC3 (1):
HanXRQChr05g0143031
